A KEGG organism pathway
Organism: Staphylococcus schweitzeri (Prokaryotes > Bacteria > Bacilli > Staphylococcus)
Derived from the reference map by orthology, which does not show that the pathway is active here.

[Reactions]
L-Aspartate => 4-Phospho-L-aspartate. ATP + L-Aspartate <=> ADP + 4-Phospho-L-aspartate (R00480, EC 2.7.2.4). Catalysed by aspartate kinase: thrA (NCTC13712_01320), lysC (NCTC13712_01384).
Pyruvate + L-Aspartate 4-semialdehyde => (2S,4S)-4-Hydroxy-2,3,4,5-tetrahydrodipicolinate. L-Aspartate 4-semialdehyde + Pyruvate <=> (2S,4S)-4-Hydroxy-2,3,4,5-tetrahydrodipicolinate + H2O (R10147, EC 4.3.3.7). Catalysed by 4-hydroxy-tetrahydrodipicolinate synthase: dapA (NCTC13712_01386).
(2S,4S)-4-Hydroxy-2,3,4,5-tetrahydrodipicolinate => 2,3,4,5-Tetrahydrodipicolinate. 2,3,4,5-Tetrahydrodipicolinate + NAD+ + H2O <=> (2S,4S)-4-Hydroxy-2,3,4,5-tetrahydrodipicolinate + NADH + H+ (R04198, EC 1.17.1.8). Catalysed by 4-hydroxy-tetrahydrodipicolinate reductase: dapB (NCTC13712_01387).
(2S,4S)-4-Hydroxy-2,3,4,5-tetrahydrodipicolinate => 2,3,4,5-Tetrahydrodipicolinate. 2,3,4,5-Tetrahydrodipicolinate + NADP+ + H2O <=> (2S,4S)-4-Hydroxy-2,3,4,5-tetrahydrodipicolinate + NADPH + H+ (R04199, EC 1.17.1.8). Catalysed by 4-hydroxy-tetrahydrodipicolinate reductase: dapB.

[Other genes on the map]
asd (NCTC13712_01385): Aspartate-semialdehyde dehydrogenase [K00133; EC 1.2.1.11]

This pathway is Monobactam biosynthesis - Staphylococcus schweitzeri.
KEGG pathway ssh00261
Class: Metabolism > Biosynthesis of other secondary metabolites
